Pathway: One carbon pool by folate - Georgenia yuyongxinii
KEGG pathway gyu00670
Organism: Georgenia yuyongxinii (Prokaryotes > Bacteria > Actinomycetota > Georgenia)
The steps and any description are KEGG's general ones. This genome's genes are matched to them by orthology.
Class: Metabolism > Metabolism of cofactors and vitamins

## C1-unit interconversion, prokaryotes (module M00140, partly present)
(1) Tetrahydrofolate <=> 5,10-Methylenetetrahydrofolate. 5,10-Methylenetetrahydrofolate + Glycine + H2O <=> Tetrahydrofolate + L-Serine (R00945, EC 2.1.2.1). Catalysed by glycine hydroxymethyltransferase: FE374_15190.
(2) 5,10-Methylenetetrahydrofolate <=> 5,10-Methenyltetrahydrofolate. 5,10-Methylenetetrahydrofolate + NADP+ <=> 5,10-Methenyltetrahydrofolate + NADPH (R01220, EC 1.5.1.5). Catalysed by methylenetetrahydrofolate dehydrogenase (NADP+) / methenyltetrahydrofolate cyclohydrolase: FE374_15185.
(3) 5,10-Methenyltetrahydrofolate <=> 10-Formyltetrahydrofolate. 5,10-Methenyltetrahydrofolate + H2O <=> 10-Formyltetrahydrofolate + H+ (R01655, EC 3.5.4.9). Catalysed by methylenetetrahydrofolate dehydrogenase (NADP+) / methenyltetrahydrofolate cyclohydrolase: FE374_15185.
(4) 10-Formyltetrahydrofolate <=> Tetrahydrofolate. Reaction R00943. No gene is listed for this step.

## Further reactions
5-Methyltetrahydrofolate <=> Tetrahydrofolate. 5-Methyltetrahydrofolate + L-Homocysteine <=> Tetrahydrofolate + L-Methionine (R00946, EC 2.1.1.13). Catalysed by 5-methyltetrahydrofolate--homocysteine methyltransferase: metH (FE374_00635).
Tetrahydrofolate <=> 5,10-Methylenetetrahydrofolate. [Protein]-S8-aminomethyldihydrolipoyllysine + Tetrahydrofolate <=> Dihydrolipoylprotein + 5,10-Methylenetetrahydrofolate + Ammonia (R04125, EC 2.1.2.10). Catalysed by glycine cleavage system T protein (aminomethyltransferase): gcvT (FE374_06420).
5,10-Methylenetetrahydrofolate <=> Dihydrofolate. dUMP + 5,10-Methylenetetrahydrofolate <=> Dihydrofolate + dTMP (R02101, EC 2.1.1.45). Catalysed by thymidylate synthase: FE374_12990.
Dihydrofolate <=> Tetrahydrofolate. Tetrahydrofolate + NAD+ <=> Dihydrofolate + NADH + H+ (R00936, EC 1.5.1.3). Catalysed by dihydrofolate reductase: FE374_12995.
Dihydrofolate <=> Tetrahydrofolate. Tetrahydrofolate + NADP+ <=> Dihydrofolate + NADPH + H+ (R00939, EC 1.5.1.3). Catalysed by dihydrofolate reductase: FE374_12995.
5,10-Methylenetetrahydrofolate => 5-Methyltetrahydrofolate. 5-Methyltetrahydrofolate + NAD+ <=> 5,10-Methylenetetrahydrofolate + NADH + H+ (R07168, EC 1.5.1.54). Catalysed by methylenetetrahydrofolate reductase (NADH): FE374_00400.
5,10-Methenyltetrahydrofolate => Folinic acid. Folinic acid <=> 5,10-Methenyltetrahydrofolate + H2O (R02300, EC 2.1.2.10). Catalysed by glycine cleavage system T protein (aminomethyltransferase): gcvT.
5,10-Methenyltetrahydrofolate => Tetrahydrofolate. 5'-Phosphoribosylglycinamide + 5,10-Methenyltetrahydrofolate + H2O <=> 5'-Phosphoribosyl-N-formylglycinamide + Tetrahydrofolate (R04326, EC 2.1.2.2). Catalysed by phosphoribosylglycinamide formyltransferase 1: FE374_15285.
10-Formyltetrahydrofolate => Tetrahydrofolate. 10-Formyltetrahydrofolate + H2O <=> Formate + Tetrahydrofolate (R00944, EC 3.5.1.10). Catalysed by formyltetrahydrofolate deformylase: purU (FE374_15200).
10-Formyltetrahydrofolate => Tetrahydrofolate. L-Methionyl-tRNA + 10-Formyltetrahydrofolate <=> Tetrahydrofolate + N-Formylmethionyl-tRNA (R03940, EC 2.1.2.9). Catalysed by methionyl-tRNA formyltransferase: FE374_09895.
10-Formyltetrahydrofolate <=> Tetrahydrofolate. 10-Formyltetrahydrofolate + 5'-Phosphoribosylglycinamide <=> Tetrahydrofolate + 5'-Phosphoribosyl-N-formylglycinamide (R04325, EC 2.1.2.2). Catalysed by phosphoribosylglycinamide formyltransferase 1: FE374_15285.
10-Formyltetrahydrofolate <=> Tetrahydrofolate. 10-Formyltetrahydrofolate + 1-(5'-Phosphoribosyl)-5-amino-4-imidazolecarboxamide <=> Tetrahydrofolate + 1-(5'-Phosphoribosyl)-5-formamido-4-imidazolecarboxamide (R04560, EC 2.1.2.3). Catalysed by phosphoribosylaminoimidazolecarboxamide formyltransferase / IMP cyclohydrolase: purH (FE374_15280).
Folate => Tetrahydrofolate. Tetrahydrofolate + 2 NAD+ <=> Folate + 2 NADH + 2 H+ (R00937, EC 1.5.1.3). Catalysed by dihydrofolate reductase: FE374_12995.
Folate => Tetrahydrofolate. Tetrahydrofolate + 2 NADP+ <=> Folate + 2 NADPH + 2 H+ (R00940, EC 1.5.1.3). Catalysed by dihydrofolate reductase: FE374_12995.
Folate <=> Dihydrofolate. Dihydrofolate + NAD+ <=> Folate + NADH + H+ (R02235, EC 1.5.1.3). Catalysed by dihydrofolate reductase: FE374_12995.
Folate <=> Dihydrofolate. Dihydrofolate + NADP+ <=> Folate + NADPH + H+ (R02236, EC 1.5.1.3). Catalysed by dihydrofolate reductase: FE374_12995.

## Modules complete in this genome
Glycine cleavage system (M00621)
